Aromatic amino acid biosynthesis in Alteracholeplasma palmae J233

Genome GCF_000968055.1 (Mycoplasmota); 10 of 23 orthologous groups present.

- AroGA, 3-deoxy-D-arabino-heptulosonate 7-phosphate (DAHP) synthase (COG2876; EC 2.5.1.54): BN854_RS06155 (WP_030003679.1, 339 aa)
- AroB, 3-dehydroquinate synthetase (COG0337; EC 4.2.3.4): BN854_RS06145 (WP_030003677.1, 336 aa)
- AroQ, 3-dehydroquinate dehydratase (COG0757; EC 4.2.1.10): BN854_RS03660 (WP_026658799.1, 141 aa)
- AroE, Shikimate 5-dehydrogenase (COG0169; EC 1.1.1.25): BN854_RS06105 (WP_030003670.1, 261 aa)
- AroK, Shikimate kinase (COG0703; EC 2.7.1.71): BN854_RS03655 (WP_026658792.1, 165 aa)
- AroA, 5-enolpyruvylshikimate-3-phosphate synthase (COG0128; EC 2.5.1.19): BN854_RS06140 (WP_030003676.1, 414 aa)
- AroC, Chorismate synthase (COG0082; EC 4.2.3.5): BN854_RS06100 (WP_030003669.1, 328 aa)
- PheA, Chorismate mutase (COG1605; EC 5.4.99.5): BN854_RS06110 (WP_030003671.1, 85 aa)
- PheA2, Prephenate dehydratase (COG0077; EC 4.2.1.51): BN854_RS00655 (WP_026654561.1, 263 aa)
- TyrA, Prephenate dehydrogenase (COG0287; EC 1.3.1.12): BN854_RS06150 (WP_030003678.1, 273 aa)
Not found in this genome: AroG1 (COG0722), AroG2 (COG3200), AroD (COG0710), AroK2 (COG1685), AroH (COG4401), TrpE (COG0147), PabA (COG0512), TrpD (COG0547), TrpF (COG0135), TrpC (COG0134), TrpA (COG0159), TrpB (COG0133), TrpB2 (COG1350)
